Organism: Pterocles burchelli. Proteins placed by automatic annotation (unreviewed entries).

Sub-pathway: L-methionine from L-homocysteine (MetH route)
Step 1 of 1: methionine synthase (EC 2.1.1.13). Genes: Mtr_0 (PTEBUR_R10874, A0A7K5YEC5)
  (6S)-5-methyl-5,6,7,8-tetrahydrofolate + L-homocysteine = (6S)-5,6,7,8-tetrahydrofolate + L-methionine [RHEA:11172]

Not placed at a step:
Other members. Genes: Bhmt (PTEBUR_R11399, A0A7K5YNI8)

Pathway: L-methionine biosynthesis via de novo pathway (amino-acid biosynthesis) in Pterocles burchelli.
